Retreg2
Organism: Rattus norvegicus (translated from human by orthology)
Identifier: Q3MHU5
Protein name: Reticulophagy regulator 2

Regulation collected from pathway and interaction resources:
1. Foxp3 regulates transcription of Retreg2 [HTRIdb; PMID 20554955]
2. Binding partners, no direction known: Cep126 [HPRD, SPIKE; PMID 16169070, 17145710]; Chd3 [HPRD, SPIKE; PMID 16169070, 17145710]